Carbohydrate metabolism > gluconeogenesis
Panicum hallii, MapMan bin assignment (PLAZA 5.0)

Identifier: 3.10
Parent bin: Carbohydrate metabolism
Child terms with annotated genes: Carbohydrate metabolism > gluconeogenesis > phosphoenolpyruvate carboxykinase (1); Carbohydrate metabolism > gluconeogenesis > pyruvate orthophosphate dikinase activity (3); Carbohydrate metabolism > gluconeogenesis > cytosolic fructose-1,6-bisphosphatase (2)

Carbohydrate metabolism > gluconeogenesis > phosphoenolpyruvate carboxykinase (1):
- Pahal.9G527500

Carbohydrate metabolism > gluconeogenesis > pyruvate orthophosphate dikinase activity (3):
Pahal.2G394600 Pahal.3G285100 Pahal.9G416400

Carbohydrate metabolism > gluconeogenesis > cytosolic fructose-1,6-bisphosphatase (2):
- Pahal.3G262500
- Pahal.5G078100
